One subsystem of AGORA2 Nevskia ramosa DSM 11499, a genome-scale metabolic model of Nevskia ramosa DSM 11499, version 2.01: 15 reactions and 14 genes.
Reactions are grouped by the subsystem they have in other AGORA2 strains.

- L-aspartate + Water + O2 -> Hydrogen peroxide + Ammonium + Oxaloacetate in the cytoplasm. L-aspartate oxidase (EC 1.4.3.16), encoded by g.207204.CDS.4005. MetaNetX MNXR81763.
- L-aspartate + Fumarate -> proton + Iminoaspartate + Succinate in the cytoplasm. L-aspartate oxidase (EC 1.4.3.16), no gene assigned.
- Dihydroxyacetone phosphate + Iminoaspartate -> 2 Water + hydrogenphosphate + quinolinate(2-) in the cytoplasm. quinolinate synthase (EC 4.1.99.-), encoded by g.207204.CDS.2123. MetaNetX MNXR84092.
- 2 proton + 5-Phospho-alpha-D-ribose 1-diphosphate + quinolinate(2-) -> Carbon dioxide + Nicotinate D-ribonucleotide + Diphosphate in the cytoplasm. Nicotinate-Nucleotide Diphosphorylase (Carboxylating) (EC 2.4.2.19), encoded by g.207204.CDS.23. Rhea 12736; KEGG R03348; MetaNetX MNXR101980.
- ATP + proton + Nicotinate D-ribonucleotide -> Deamino-NAD+ + Diphosphate in the cytoplasm. Nicotinate-Nucleotide Adenylyltransferase (EC 2.7.7.1, 2.7.7.18), encoded by g.207204.CDS.1435 or g.207204.CDS.1435. Rhea 22863; KEGG R03005; MetaNetX MNXR101978.
- ATP + Deamino-NAD+ + Ammonium -> AMP + proton + Nicotinamide adenine dinucleotide + Diphosphate in the cytoplasm. NAD synthase (nh3) (EC 6.3.1.5, 6.3.5.1), encoded by g.207204.CDS.3843. Rhea 21191; KEGG R00189; MetaNetX MNXR101897.
- ATP + Deamino-NAD+ + L-glutamine + Water -> AMP + L-glutamate + proton + Nicotinamide adenine dinucleotide + Diphosphate in the cytoplasm. NAD Synthase (Glutamine-Hydrolysing) (EC 6.3.5.1), encoded by g.207204.CDS.3843. Rhea 24387; KEGG R00257; MetaNetX MNXR97678.
- 5,6-Dimethylbenzimidazole + Nicotinate D-ribonucleotide -> N1-(5-Phospho-alpha-D-ribosyl)-5,6-dimethylbenzimidazole + proton + Nicotinate in the cytoplasm. Nicotinate-nucleotide dimethylbenzimidazole phosphoribosyltransferase (EC 2.4.2.21), encoded by g.207204.CDS.2782. MetaNetX MNXR3837.
- Water + Nicotinate D-ribonucleotide -> Nicotinate D-ribonucleoside + hydrogenphosphate in the cytoplasm. Nicotinate D-Ribonucleotide Phosphohydrolase (EC 3.1.3.-, 3.1.3.5), encoded by g.207204.CDS.3711 or g.207204.CDS.3152 or g.207204.CDS.3207. Rhea 30938; KEGG R03346; MetaNetX MNXR102027.
- L-aspartate + O2 -> Hydrogen peroxide + proton + Iminoaspartate in the cytoplasm. L-aspartate oxidase (EC 1.4.3.16), encoded by g.207204.CDS.4005. MetaNetX MNXR81767.
- ATP + Nicotinamide adenine dinucleotide -> ADP + proton + Nicotinamide adenine dinucleotide phosphate in the cytoplasm. NAD Kinase (EC 2.7.1.23), encoded by g.207204.CDS.899. Rhea 18632; KEGG R00104; MetaNetX MNXR101882.
- dTTP + Nicotinamide adenine dinucleotide -> dTDP + proton + Nicotinamide adenine dinucleotide phosphate in the cytoplasm. NAD kinase (dTTP) (EC 2.7.1.23), encoded by g.207204.CDS.899. MetaNetX MNXR94325.
- ATP + proton + NMN -> Nicotinamide adenine dinucleotide + Diphosphate in the cytoplasm. nicotinamide-nucleotide adenylyltransferase (EC 2.7.7.1, 2.7.7.18), encoded by g.207204.CDS.1435. Rhea 21363; KEGG R00137; MetaNetX MNXR95841.
- ADP + proton + NMN -> ATP + N-Ribosylnicotinamide in the cytoplasm. NMN phosphatase (EC 3.1.3.2), encoded by g.207204.CDS.892. MetaNetX MNXR4644.
- Nicotinamide adenine dinucleotide + Nicotinamide adenine dinucleotide phosphate - reduced <-> Nicotinamide adenine dinucleotide - reduced + Nicotinamide adenine dinucleotide phosphate in the cytoplasm. NAD(P) transhydrogenase (B-specific) (EC 1.6.1.1), encoded by g.207204.CDS.1062 or g.207204.CDS.975 or g.207204.CDS.1773. MetaNetX MNXR3771.

Genes: g.207204.CDS.4005, g.207204.CDS.899, g.207204.CDS.3843, g.207204.CDS.1435, g.207204.CDS.892, g.207204.CDS.2782, g.207204.CDS.23, g.207204.CDS.3711, g.207204.CDS.3152, g.207204.CDS.3207, g.207204.CDS.2123, g.207204.CDS.1062, g.207204.CDS.975, g.207204.CDS.1773

Subsystem: NAD metabolism